Shigella flexneri SWHIN_104
===========================

Carbohydrate-active enzymes of this genome, by CAZy family (locus or protein name [GenBank protein]).
Taxonomy ID: 623
Lineage: cellular organisms; Bacteria; Pseudomonadati; Pseudomonadota; Gammaproteobacteria; Enterobacterales; Enterobacteriaceae; Shigella
Glycoside Hydrolases (GH) in 52 proteins; GlycosylTransferases (GT) in 38 proteins; Carbohydrate Esterases (CE) in 4 proteins; Carbohydrate-Binding Modules (CBM) in 11 proteins

GH1 (4): HUZ82_04140 (BglA) [ULK81168.1]; HUZ82_05250 (AscB) [ULK81373.1]; HUZ82_11040 [ULK82422.1]; HUZ82_22850 (BglB) [ULK84571.1]
GH2 (3): HUZ82_17280 (LacZ) [ULK83569.1]; HUZ82_03170 (EbgA) [ULK80986.1]; HUZ82_10650 (UidA) [ULK82351.1]
GH3 (2): HUZ82_07920 (BglX) [ULK81864.1]; HUZ82_13025 (NagZ) [ULK82783.1]
GH4 (2): HUZ82_10045 (CelF) [ULK82240.1]; HUZ82_20840 (MelA) [ULK84211.1]
GH8 (1): HUZ82_00880 (BcsZ) [ULK80553.1]
GH13 (5): HUZ82_00655 (MalS) [ULK80512.1]; HUZ82_20230 (TreC) [ULK84098.1]; HUZ82_12045 (YcjM) [ULK82604.1]; HUZ82_05535 [ULK81424.1]; HUZ82_08995 (AmyA) [ULK82041.1]
GH23 (4): HUZ82_12685 (EmtA) [ULK82718.1]; HUZ82_19305 (SltY) [ULK83933.1]; HUZ82_05885 (MltF) [ULK81481.1]; HUZ82_03780 (MltC) [ULK84611.1]
GH23+CBM50+CBM50 (1): HUZ82_18035 (MltD) [ULK83712.1]
GH24 (1): HUZ82_16225 (RrrD) [ULK83370.1]
GH25 (1): HUZ82_08070 [ULK81892.1]
GH31 (2): HUZ82_14640 [ULK83085.1]; HUZ82_00245 (YicI) [ULK80430.1]
GH32 (1): HUZ82_06860 [ULK81661.1]
GH37 (2): HUZ82_00940 (TreF) [ULK80565.1]; HUZ82_12665 (TreA) [ULK82715.1]
GH38 (2): HUZ82_15100 (MngB) [ULK83166.1]; HUZ82_09360 [ULK82107.1]
GH63 (1): HUZ82_03150 (YgjK) [ULK80982.1]
GH65 (1): HUZ82_12010 (YcjT) [ULK82597.1]
GH73 (2): HUZ82_13150 (FlgJ) [ULK82808.1]; HUZ82_00660 [ULK80513.1]
GH77 (1): HUZ82_01470 (MalQ) [ULK80664.1]
GH102 (1): HUZ82_04755 (MltA) [ULK81278.1]
GH103 (1): HUZ82_05325 (MltB) [ULK81387.1]
GH104 (2): HUZ82_17760 [ULK83660.1]; HUZ82_14125 [ULK82987.1]
GH186 (2): HUZ82_13310 (MdoG) [ULK84690.1]; HUZ82_11645 (OpgD) [ULK82526.1]
GHnc (5): HUZ82_04415 [ULK81217.1]; HUZ82_19905 [ULK84044.1]; HUZ82_24345 [ULK84997.1]; HUZ82_23780 [ULK84891.1]; HUZ82_13075 (YceG) [ULK82793.1]
GT1 (1): HUZ82_23040 (IroB) [ULK84775.1]
GT2 (8): HUZ82_00435 (WaaH) [ULK80468.1]; HUZ82_08295 (WcaE) [ULK81933.1]; HUZ82_00870 (BcsA) [ULK80551.1]; HUZ82_07325 (ArnC) [ULK81752.1]; HUZ82_08275 (WcaA) [ULK81929.1]; HUZ82_08405 [ULK81953.1]; HUZ82_17200 [ULK83555.1]; HUZ82_13305 (MdoH) [ULK82838.1]
GT4 (5): HUZ82_08410 [ULK81954.1]; HUZ82_08350 (WcaL) [ULK81943.1]; HUZ82_00395 [ULK80460.1]; HUZ82_08320 (WcaI) [ULK81938.1]; HUZ82_00370 [ULK80455.1]
GT5 (1): HUZ82_01395 (GlgA) [ULK80650.1]
GT8 (2): HUZ82_00380 (WaaO) [ULK80457.1]; HUZ82_00390 [ULK80459.1]
GT9 (3): HUZ82_00410 (RfaF) [ULK80463.1]; HUZ82_00365 (RfaQ) [ULK80454.1]; HUZ82_00405 (RfaC) [ULK80462.1]
GT19 (1): HUZ82_18360 (LpxB) [ULK83756.1]
GT20 (1): HUZ82_09155 (OtsA) [ULK82068.1]
GT26 (1): HUZ82_22470 (RffM) [ULK84503.1]
GT28 (1): HUZ82_18810 (MurG) [ULK83842.1]
GT30 (1): HUZ82_00360 (WaaA) [ULK80453.1]
GT35 (2): HUZ82_01400 (GlgP) [ULK80651.1]; HUZ82_01465 (MalP) [ULK80663.1]
GT51 (4): HUZ82_02490 (MtgA) [ULK80857.1]; HUZ82_01580 (MrcA) [ULK80686.1]; HUZ82_06080 (PbpC) [ULK81520.1]; HUZ82_18525 (MrcB) [ULK83786.1]
GT56 (1): HUZ82_22480 (RffT) [ULK84505.1]
GT83 (1): HUZ82_07310 (ArnT) [ULK81749.1]
GT119 (2): HUZ82_15630 (MrdB) [ULK83256.1]; HUZ82_18815 (FtsW) [ULK83843.1]
GT120 (1): HUZ82_22475 (WzyE) [ULK84504.1]
GT121 (1): HUZ82_00400 (RfaL) [ULK80461.1]
GTnc (1): HUZ82_08285 (WcaC) [ULK81931.1]
CE8 (1): HUZ82_14890 [ULK83134.1]
CE9 (2): HUZ82_02860 (NagA) [ULK80927.1]; HUZ82_15435 (NagA) [ULK83225.1]
CE11 (1): HUZ82_18780 (LpxC) [ULK83836.1]
CBM5+CBM5+CBM5+CBM5+CBM5+GH18 (1): HUZ82_01870 (ChiA) [ULK80743.1]
CBM34+GH13 (2): HUZ82_09410 [ULK82116.1]; HUZ82_17010 (MalZ) [ULK83521.1]
CBM48+GH13 (2): HUZ82_01380 (GlgB) [ULK80647.1]; HUZ82_01385 (GlgX) [ULK80648.1]
CBM50 (4): HUZ82_05500 (KbP) [ULK81417.1]; HUZ82_09350 (MepM) [ULK82105.1]; HUZ82_05115 (NlpD) [ULK81346.1]; HUZ82_04325 [ULK81204.1]
CBM69 (1): HUZ82_09380 [ULK82111.1]